glycine betaine degradation III in Minicystis rosea
Subsystem of Minicystis-rosea (paromita98/RECONSTRUCTION-OF-GENOME-SCALE-METABOLIC-MODEL), a genome-scale metabolic model of Minicystis rosea. It holds 5 reactions and 1 gene.

1. L-serine ammonia-lyase, EC 4.3.1.17, 4.2.1.13
   L-Serine -> Pyruvate + NH3  (cytosol)
   KEGG R00220, R00223; MetaNetX MNXR104339

2. L-Serine hydro-lyase (deaminating), EC 4.3.1.17, 4.2.1.13
   L-Serine <-> H2O + Dehydroalanine  (cytosol)
   KEGG R00590; MetaNetX MNXR104344

3. 2-Aminoacrylate aminohydrolase, EC 4.3.1.17, 4.2.1.13
   H2O + Dehydroalanine -> Pyruvate + NH3  (cytosol)
   KEGG R08698; MetaNetX MNXR94778

4. 5,10-Methylenetetrahydrofolate:glycine hydroxymethyltransferase, EC 2.1.2.1
   H2O + Glycine + 5-10-Methylenetetrahydrofolate <-> L-Serine + Tetrahydrofolate  (cytosol)
   Genes: NZ_CP016211_1_8272502_8273758
   KEGG R00945; MetaNetX MNXR100142

5. 5,10-methylenetetrahydromethanopterin:glycine hydroxymethyltransferase, EC 2.1.2.1
   L-Serine + H4MPT -> H2O + Glycine + 5,10-Methylenetetrahydromethanopterin  (cytosol)
   Genes: NZ_CP016211_1_8272502_8273758 Closed in the default model.